EMBL GEMs Pseudoalteromonas spongiae UST010723 006: Anaplerotic Reactions
Organism: Pseudoalteromonas spongiae UST010723 006
7 reactions and 9 genes.
The model file names no subsystems; reactions are grouped by the subsystem or pathway that their identifiers have in BiGG, VMH, KEGG or MetaCyc, so a group may be only a fragment of its pathway.

reaction | equation | compartment | EC | gene rule | PMID
Isocitrate lyase | Isocitrate => Glyoxylate + Succinate | cytosol | 4.1.3.1 | WP_040642198.1 | -
Malate synthase | Acetyl-CoA + Glyoxylate + H2O => CoA + H+ + L-Malate | cytosol | 2.3.3.9 | WP_010558402.1 | -
Malic enzyme (NAD) | L-Malate + NAD+ => CO2 + NADH + Pyruvate | cytosol | 1.1.1.39 | WP_010560074.1 or WP_010562147.1 | -
Inorganic diphosphatase | H2O + Diphosphate => H+ + 2 Phosphate | cytosol | 3.6.1.1 | WP_010559142.1 or WP_010560937.1 or WP_010562021.1 | -
Inorganic triphosphatase | H2O + Inorganic triphosphate => H+ + Phosphate + Diphosphate | cytosol | 3.6.1.25 | WP_010559142.1 or WP_010560937.1 | -
Phosphoenolpyruvate carboxylase | CO2 + H2O + Phosphoenolpyruvate => H+ + Oxaloacetate + Phosphate | cytosol | 4.1.1.31 | WP_010559547.1 | -
Phosphoenolpyruvate carboxykinase | ATP + Oxaloacetate => ADP + CO2 + Phosphoenolpyruvate | cytosol | 4.1.1.49 | WP_010561255.1 | -

Genes: WP_040642198.1, WP_010558402.1, WP_010560074.1, WP_010562147.1, WP_010559142.1, WP_010560937.1, WP_010562021.1, WP_010559547.1, WP_010561255.1